Type III secretion system in Dyadobacter fermentans DSM 18053

Genome GCF_000023125.1 (Bacteroidota); 2 of 37 orthologous groups present.

- MltE, Lytic murein transglycosylase or regulatory protein (may contain LysM/invasin domain), includes type III secretion system proteins IagB/IpgF/YsaH (COG0741): DFER_RS22240 (WP_229206080.1, 522 aa)
- YopM, Type III secretion system effector YopM, contains leucine-rich repeats (COG4886): DFER_RS25285 (WP_229206111.1, 468 aa), DFER_RS29320 (WP_015814051.1, 543 aa)
Not found in this genome: FlgN (COG3418), LcrH (COG6021), LcrQ (COG6030), SctA (COG6009), SctB (COG6010), SctD (COG6011), SctE (COG5613), SctF (COG6012), SctG (COG3126), SctI (COG6013), SctJ (COG4669), SctK (COG6014), SctL (COG1317), SctN (COG1157), SctO (COG6015), SctP (COG6016), SctQ (COG1886), SctR (COG4790), SctS (COG4794), SctT (COG4791), SctU (COG4792), SctV (COG4789), SctW (COG6017), SycN (COG6023), TyeA (COG6024), YlqH (COG2257), YopE (COG6025), YopH (COG5599), YopP (COG6026), YopR (COG6028), YopT (COG6029), YscB (COG6020), YscE (COG6019), YscG (COG6018), YscX (COG6022)
